Pentose phosphate pathway in Anaerohalosphaera lusitana ST-NAGAB-D1

Genome GCF_002007645.1 (Planctomycetota); 7 of 8 orthologous groups present.

- Zwf, Glucose-6-phosphate dehydrogenase (COG0364; EC 1.1.1.49): STSP2_RS12890 (WP_205847899.1, 513 aa)
  D-glucose 6-phosphate + NADP(+) = 6-phospho-D-glucono-1,5-lactone + NADPH + H(+)
- Pgl, 6-phosphogluconolactonase (COG0363; EC 3.1.1.31): STSP2_RS09805 (WP_146662215.1, 254 aa)
  6-phospho-D-glucono-1,5-lactone + H2O = 6-phospho-D-gluconate + H(+)
- Gnd, 6-phosphogluconate dehydrogenase (COG0362; EC 1.1.1.44): STSP2_RS08650 (WP_146661798.1, 486 aa)
  6-phospho-D-gluconate + NADP(+) = D-ribulose 5-phosphate + CO2 + NADPH
- Rpe, Ribulose-5-phosphate 3-epimerase (COG0036; EC 5.1.3.1): STSP2_RS03780 (WP_146659989.1, 232 aa)
  D-ribulose 5-phosphate = D-xylulose 5-phosphate
- RpiB, Ribose 5-phosphate isomerase B (COG0698; EC 5.3.1.6): STSP2_RS00500 (WP_146658829.1, 142 aa), STSP2_RS10565 (WP_146662493.1, 154 aa)
  aldehydo-D-ribose 5-phosphate = D-ribulose 5-phosphate
- TktA, Transketolase (COG0021; EC 2.2.1.1): STSP2_RS16725 (WP_146663856.1, 675 aa)
  D-sedoheptulose 7-phosphate + D-glyceraldehyde 3-phosphate = aldehydo-D-ribose 5-phosphate + D-xylulose 5-phosphate
- TalB, Transaldolase (COG0176; EC 2.2.1.2): STSP2_RS16115 (WP_169853287.1, 427 aa)
  D-sedoheptulose 7-phosphate + D-glyceraldehyde 3-phosphate = D-erythrose 4-phosphate + beta-D-fructose 6-phosphate
Not found in this genome: RpiA (COG0120)
